Two-component system - Actinomyces urogenitalis
KEGG pathway auo02020
Organism: Actinomyces urogenitalis (Prokaryotes > Bacteria > Actinomycetota > Actinomyces)
Genes are placed on KEGG's reference pathway by orthology. The organism may not use every step.
Only part of this genome's gene assignments is listed here.
Class: Environmental Information Processing > Signal transduction

Interactions and regulation (reference wiring, genes placed by orthology):
* Orthophosphate is linked to R3I39_01895 [senX3] (relation type not given).
* mtrB activates mtrA by phosphorylation.
* mtrA induces expression of dnaA.

Genes:
* R3I39_06235: NAD-dependent malic enzyme [K00027; EC 1.1.1.38]
* R3I39_05015: nitrate reductase subunit alpha [K00370; EC 1.7.5.1, 1.7.99.-]
* narH (R3I39_05010): nitrate reductase subunit beta [K00371; EC 1.7.5.1, 1.7.99.-]
* narI (R3I39_05000): respiratory nitrate reductase subunit gamma [K00374; EC 1.7.5.1, 1.7.99.-]
* R3I39_07160: cytochrome ubiquinol oxidase subunit I [K00425; EC 7.1.1.7]
* cydB (R3I39_07155): cytochrome d ubiquinol oxidase subunit II [K00426; EC 7.1.1.7]
* wecB (R3I39_04615): UDP-N-acetylglucosamine 2-epimerase (non-hydrolyzing) [K01791; EC 5.1.3.14]
* glnA (R3I39_08985): type I glutamate--ammonia ligase [K01915; EC 6.3.1.2]
* R3I39_09020: glutamine synthetase family protein [K01915; EC 6.3.1.2]
* pstS (R3I39_01050): phosphate transport system substrate-binding protein [K02040]
* R3I39_02000: TadA family conjugal transfer-associated ATPase [K02283; EC 7.4.2.8]
* dnaA (R3I39_02690): chromosomal replication initiator protein [K02313]
* mtrB (R3I39_04885): MtrAB system histidine kinase MtrB [K07654; EC 2.7.13.3]
* mtrA (R3I39_04880): two-component system, OmpR family, response regulator MtrA [K07670]
* R3I39_01895: ATP-binding protein [K07768; EC 2.7.13.3]
* R3I39_10235: sensor histidine kinase [K07778; EC 2.7.13.3]
* R3I39_04070: HAMP domain-containing sensor histidine kinase [K18351; EC 2.7.13.3]
* R3I39_02330: low molecular weight protein-tyrosine-phosphatase [K25307; EC 3.1.3.48]
